A KEGG organism pathway
Organism: Zunongwangia profunda (Prokaryotes > Bacteria > Bacteroidota > Zunongwangia)
The steps and any description are KEGG's general ones. This genome's genes are matched to them by orthology.

Reaction sequence 1
Step 1: Chorismate => Anthranilate. Chorismate + Ammonia <=> Anthranilate + Pyruvate + H2O (R00985, EC 4.1.3.27). Catalysed by anthranilate synthase component I: ZPR_0835; anthranilate synthase component II: ZPR_0834. Alternatively: Chorismate + L-Glutamine <=> Anthranilate + Pyruvate + L-Glutamate (R00986, EC 4.1.3.27). Catalysed by anthranilate synthase component I: ZPR_0835; anthranilate synthase component II: ZPR_0834.
Step 2: Anthranilate <=> N-(5-Phospho-D-ribosyl)anthranilate. N-(5-Phospho-D-ribosyl)anthranilate + Diphosphate <=> Anthranilate + 5-Phospho-alpha-D-ribose 1-diphosphate (R01073, EC 2.4.2.18). Catalysed by anthranilate phosphoribosyltransferase: ZPR_0833.
Step 3: N-(5-Phospho-D-ribosyl)anthranilate <=> 1-(2-Carboxyphenylamino)-1-deoxy-D-ribulose 5-phosphate (R03509, EC 5.3.1.24). Catalysed by phosphoribosylanthranilate isomerase: ZPR_0831.
Step 4: 1-(2-Carboxyphenylamino)-1-deoxy-D-ribulose 5-phosphate <=> Indoleglycerol phosphate. 1-(2-Carboxyphenylamino)-1-deoxy-D-ribulose 5-phosphate <=> Indoleglycerol phosphate + CO2 + H2O (R03508, EC 4.1.1.48). Catalysed by indole-3-glycerol phosphate synthase: ZPR_0832.
Step 5: Indoleglycerol phosphate <=> L-Tryptophan. L-Serine + Indoleglycerol phosphate <=> L-Tryptophan + D-Glyceraldehyde 3-phosphate + H2O (R02722, EC 4.2.1.20). Catalysed by tryptophan synthase alpha chain: ZPR_0829; tryptophan synthase beta chain: ZPR_0830.

Reaction sequence 2 (genes listed for only part of it)
Step 1: Phosphoenolpyruvate + D-Erythrose 4-phosphate => 2-Dehydro-3-deoxy-D-arabino-heptonate 7-phosphate. Reaction R01826. No gene is listed for this step.
Step 2: 2-Dehydro-3-deoxy-D-arabino-heptonate 7-phosphate => 3-Dehydroquinate. 2-Dehydro-3-deoxy-D-arabino-heptonate 7-phosphate <=> 3-Dehydroquinate + Orthophosphate (R03083, EC 4.2.3.4). Catalysed by 3-dehydroquinate synthase: ZPR_2713.
Step 3: 3-Dehydroquinate <=> 3-Dehydroshikimate. 3-Dehydroquinate <=> 3-Dehydroshikimate + H2O (R03084, EC 4.2.1.10). Catalysed by 3-dehydroquinate dehydratase II: ZPR_1872.
Step 4: 3-Dehydroshikimate <=> Shikimate. Reaction R02413. No gene is listed for this step.
Step 5: Shikimate => Shikimate 3-phosphate. ATP + Shikimate <=> ADP + Shikimate 3-phosphate (R02412, EC 2.7.1.71). Catalysed by shikimate kinase: ZPR_0887.
Step 6: Shikimate 3-phosphate <=> 5-O-(1-Carboxyvinyl)-3-phosphoshikimate. Phosphoenolpyruvate + Shikimate 3-phosphate <=> Orthophosphate + 5-O-(1-Carboxyvinyl)-3-phosphoshikimate (R03460, EC 2.5.1.19). Catalysed by 3-phosphoshikimate 1-carboxyvinyltransferase: ZPR_3517.
Step 7: 5-O-(1-Carboxyvinyl)-3-phosphoshikimate => Chorismate. 5-O-(1-Carboxyvinyl)-3-phosphoshikimate <=> Chorismate + Orthophosphate (R01714, EC 4.2.3.5). Catalysed by chorismate synthase: ZPR_2710.

Reaction sequence 3
Step 1: Chorismate <=> Prephenate (R01715, EC 5.4.99.5). Catalysed by chorismate mutase: ZPR_3524.
Step 2: Prephenate => Phenylpyruvate. Prephenate <=> Phenylpyruvate + H2O + CO2 (R01373, EC 4.2.1.51). Catalysed by prephenate dehydratase: ZPR_3527.
Step 3: Phenylpyruvate <=> L-Phenylalanine. L-Phenylalanine + 2-Oxoglutarate <=> Phenylpyruvate + L-Glutamate (R00694, EC 2.6.1.1, 2.6.1.9). Catalysed by aspartate aminotransferase: ZPR_0939, ZPR_3742; histidinol-phosphate aminotransferase: ZPR_2626, ZPR_2388.

Reaction sequence 4
Step 1: Chorismate <=> Prephenate. Reaction R01715 (ZPR_3524), as in step 1 of reaction sequence 3.
Step 2: Prephenate <=> 3-(4-Hydroxyphenyl)pyruvate. Prephenate + NAD+ <=> 3-(4-Hydroxyphenyl)pyruvate + CO2 + NADH + H+ (R01728, EC 1.3.1.12). Catalysed by prephenate dehydrogenase: ZPR_3525.
Step 3: 3-(4-Hydroxyphenyl)pyruvate <=> L-Tyrosine. L-Tyrosine + 2-Oxoglutarate <=> 3-(4-Hydroxyphenyl)pyruvate + L-Glutamate (R00734, EC 2.6.1.1, 2.6.1.9). Catalysed by aspartate aminotransferase: ZPR_0939, ZPR_3742; histidinol-phosphate aminotransferase: ZPR_2626, ZPR_2388.

Further reactions
- L-Arogenate => L-Phenylalanine. L-Arogenate <=> L-Phenylalanine + H2O + CO2 (R00691, EC 4.2.1.51). Catalysed by prephenate dehydratase: ZPR_3527.
- Indoleglycerol phosphate <=> Indole. Indoleglycerol phosphate <=> Indole + D-Glyceraldehyde 3-phosphate (R02340, EC 4.2.1.20). Catalysed by tryptophan synthase alpha chain: ZPR_0829; tryptophan synthase beta chain: ZPR_0830.
- Indole => L-Tryptophan. L-Serine + Indole <=> L-Tryptophan + H2O (R00674, EC 4.2.1.20). Catalysed by tryptophan synthase alpha chain: ZPR_0829; tryptophan synthase beta chain: ZPR_0830.
- L-Phenylalanine => L-Tyrosine. Tetrahydrobiopterin + L-Phenylalanine + Oxygen <=> Dihydrobiopterin + L-Tyrosine + H2O (R01795, EC 1.14.16.1). Catalysed by phenylalanine-4-hydroxylase: ZPR_0791.

This pathway is Phenylalanine, tyrosine and tryptophan biosynthesis - Zunongwangia profunda.
KEGG pathway zpr00400
Class: Metabolism > Amino acid metabolism

Modules complete in this genome
- Tryptophan biosynthesis, chorismate => tryptophan (M00023)
